4-aminobutanoate degradation in Fonsecaea monophora

Class: Amino-acid degradation. Proteins placed by automatic annotation (unreviewed entries).

Member: succinate-semialdehyde dehydrogenase (NAD(+)) (EC 1.2.1.24); succinate-semialdehyde dehydrogenase [NAD(P)(+)] (EC 1.2.1.16); succinate-semialdehyde dehydrogenase (NADP(+)) (EC 1.2.1.79). Genes: AYO21_08036 (A0A177F0I0), AYO21_03416 (A0A177FDP7), AYO21_02307 (A0A177FIA3)
  succinate semialdehyde + NAD(+) + H2O = succinate + NADH + 2 H(+) [RHEA:13217]
  succinate semialdehyde + NADP(+) + H2O = succinate + NADPH + 2 H(+) [RHEA:13213]
